A KEGG organism pathway
Organism: Paenibacillus polymyxa CR1 (Prokaryotes > Bacteria > Bacilli > Paenibacillus)
Derived from the reference map by orthology, which does not show that the pathway is active here.

[Genes]
X809_01420: molecular chaperone Hsp90 [K04079]
X809_08930: chaperone protein HtpG [K04079]
X809_00435: tRNA-Met [K14230]
X809_32545: tRNA-Met [K14230]
X809_35335: tRNA-Met [K14230]
dnaK (X809_33055): molecular chaperone DnaK [K04043]
groEL (X809_06150): molecular chaperone GroEL [K04077; EC 5.6.1.7]

This pathway is Integrated stress response (ISR) signaling pathway - Paenibacillus polymyxa CR1.
KEGG pathway ppol04156
Class: Cellular Processes > Cell growth and death
